NAD(+) biosynthesis in Pseudomonas asplenii

Class: Cofactor biosynthesis. Proteins placed by automatic annotation (unreviewed entries).

Sub-pathway: iminoaspartate from L-aspartate (oxidase route)
Step 1 of 1: L-aspartate oxidase (EC 1.4.3.16). Genes: PF66_00505 (A0A0N0E5Q2), SAMN05216598_0157 (A0A1H6NNL2)
  L-aspartate + O2 = iminosuccinate + H2O2 [RHEA:25876]

Sub-pathway: nicotinate D-ribonucleotide from nicotinate
Step 1 of 1: nicotinate phosphoribosyltransferase (EC 6.3.4.21). Genes: pncB (PF66_02032, A0A0M9GH67), pncB (PF66_01245, A0A0M9GJ48), pncB (SAMN05216598_0905, A0A1H1QFK5), pncB (SAMN05216598_4580, A0A1H6NSJ3)
  5-phospho-alpha-D-ribose 1-diphosphate + nicotinate + ATP + H2O = nicotinate beta-D-ribonucleotide + ADP + phosphate + diphosphate [RHEA:36163]

Sub-pathway: quinolinate from iminoaspartate
Step 1 of 1: quinolinate synthase (EC 2.5.1.72). Genes: nadA (PF66_04909, A0A0N0E266), nadA (SAMN05216598_3001, A0A1H1VMD4)
  iminosuccinate + dihydroxyacetone phosphate = quinolinate + phosphate + 2 H2O + H(+) [RHEA:25888]

Sub-pathway: nicotinate D-ribonucleotide from quinolinate
Step 1 of 1: nicotinate-nucleotide diphosphorylase (carboxylating) (EC 2.4.2.19). Genes: PF66_05127 (A0A0N0VIJ9), SAMN05216598_0571 (A0A1H1PKR2)
  nicotinate beta-D-ribonucleotide + CO2 + diphosphate = quinolinate + 5-phospho-alpha-D-ribose 1-diphosphate + 2 H(+) [RHEA:12733]

Sub-pathway: deamido-NAD(+) from nicotinate D-ribonucleotide
Step 1 of 1: nicotinate-nucleotide adenylyltransferase (EC 2.7.7.18). Genes: nadD (PF66_04269, A0A0N0E2N3), nadD (SAMN05216598_0748, A0A1H1Q1E4)
  nicotinate beta-D-ribonucleotide + ATP + H(+) = deamido-NAD(+) + diphosphate [RHEA:22860]

Sub-pathway: NAD(+) from deamido-NAD(+) (ammonia route)
Step 1 of 1: NAD(+) synthase (EC 6.3.1.5). Genes: nadE (PF66_02031, A0A0M9GHN4), nadE (PF66_01244, A0A0M9GJM9), nadE (SAMN05216598_0906, A0A1H1QG57), nadE (SAMN05216598_4579, A0A1H1YQV6)
  deamido-NAD(+) + NH4(+) + ATP = AMP + diphosphate + NAD(+) + H(+) [RHEA:21188]
